# Cell cycle organisation > mitosis and meiosis > chromatin condensation > condensin I/II complex > component CAP-C/SMC4

Organism: Punica granatum
Source: MapMan bin assignment (PLAZA 5.0)

Genes assigned to this bin (1):
- PGR004G1048

Identifier: 13.3.1.1.1
Parent bin: Cell cycle organisation > mitosis and meiosis > chromatin condensation > condensin I/II complex
